Regulatory network of nutrient accumulation

Organism: Fraxinus excelsior (European ash)
Source: Plant Reactome R-FEX-9626305

Inferred computationally, by protein orthology, from the curated rice pathway; names of forms and residue numbers follow that pathway's proteins.

Parent pathway: Seed development
Sub-pathways:
- Starch biosynthesis

Steps (the source gives no order; links and order are inferred where one step's product is used by another):

1. Physical interaction of GPA3 with VPS9A
Equation: FRAEX38873_v2_000006860 [trans-Golgi network membrane] + FRAEX38873_v2_000342770 [cytosol] -> GPA3-VPS9a complex [trans-Golgi network membrane]
Where:
  GPA3-VPS9a complex = complex of FRAEX38873_v2_000006860, FRAEX38873_v2_000342770
Followed by: step 2, step 3

2. Conversion of Rab5a:GDP into Rab5a:GTP
Equation: Rab5a:GDP [Golgi-associated vesicle] + GTP [cytosol] -> Rab5a:GTP [Golgi-associated vesicle] + GDP [cytosol]
Activated by: GPA3-VPS9a complex [trans-Golgi network membrane]
Where:
  Rab5a:GDP = complex of Homologues of Rab5a, GDP
  Homologues of Rab5a = any of FRAEX38873_v2_000084450, FRAEX38873_v2_000114930
  Rab5a:GTP = complex of Homologues of Rab5a, GTP
Followed by: step 3

3. Physical interaction of GPA3 with Rab5a via VPS9a
Equation: GPA3-VPS9a complex [trans-Golgi network membrane] + Rab5a:GTP [Golgi-associated vesicle] -> GPA3-VPS9a-Rab5a:GTP [Golgi-associated vesicle]
Where:
  GPA3-VPS9a-Rab5a:GTP = complex of GPA3-VPS9a complex, Rab5a:GTP

4. Synthesis of highly branched alpha-glucan
Equation: a 1,4-alpha-D-glucan -> a 1,4-alpha-D-glucan
Location: plastid stroma
Catalyst: BE, 1,4-alpha-glucan branching enzyme activity (EC 2.4.1.18)
Where:
  a 1,4-alpha-D-glucan = (1->4)-alpha-D-glucan
  BE = any of FRAEX38873_v2_000197810, Homologues of SBEIII
  Homologues of SBEIII = any of FRAEX38873_v2_000240920, FRAEX38873_v2_000257740
Followed by: step 7, step 5

5. Synthesis of amylose
Equation: ADP-alpha-D-glucose + a 1,4-alpha-D-glucan -> ADP + amylose
Location: plastid stroma
Catalyst: Homologues of WAXY, alpha-1,4-glucan glucosyltransferase (NDP-glucose donor) activity (EC 2.4.1.242)
Where:
  ADP-alpha-D-glucose = ADP alpha-D-glucoside
  Homologues of WAXY = any of FRAEX38873_v2_000166460, FRAEX38873_v2_000025830
Followed by: step 6

6. Conversion of amylose to amylopectin
Equation: amylose -> amylopectin
Location: plastid stroma

7. Synthesis of amylopectin
Equation: a 1,4-alpha-D-glucan -> amylopectin
Location: plastid stroma
Catalyst: DBE, isoamylase activity (EC 3.2.1.68)
Where:
  DBE = any of FRAEX38873_v2_000230400, FRAEX38873_v2_000248870

Genes (sub-pathways included) (36): FRAEX38873_v2_000006860, FRAEX38873_v2_000025830, FRAEX38873_v2_000029360, FRAEX38873_v2_000035520, FRAEX38873_v2_000066750, FRAEX38873_v2_000084450, FRAEX38873_v2_000090870, FRAEX38873_v2_000098890, FRAEX38873_v2_000114930, FRAEX38873_v2_000124890, FRAEX38873_v2_000130110, FRAEX38873_v2_000130760, FRAEX38873_v2_000166460, FRAEX38873_v2_000175570, FRAEX38873_v2_000184610, FRAEX38873_v2_000187470, FRAEX38873_v2_000193960, FRAEX38873_v2_000197810, FRAEX38873_v2_000221350, FRAEX38873_v2_000230400, FRAEX38873_v2_000231240, FRAEX38873_v2_000240920, FRAEX38873_v2_000248870, FRAEX38873_v2_000257740, FRAEX38873_v2_000277200, FRAEX38873_v2_000280090, FRAEX38873_v2_000299070, FRAEX38873_v2_000312930, FRAEX38873_v2_000324350, FRAEX38873_v2_000324500, FRAEX38873_v2_000326630, FRAEX38873_v2_000330230, FRAEX38873_v2_000330350, FRAEX38873_v2_000342770, FRAEX38873_v2_000364770, FRAEX38873_v2_000380550